UDP-alpha-D-glucuronate biosynthesis in Vibrio renipiscarius

Class: Nucleotide-sugar biosynthesis. Proteins placed by automatic annotation (unreviewed entries).

Sub-pathway: UDP-alpha-D-glucuronate from UDP-alpha-D-glucose
Step 1 of 1: UDP-glucose 6-dehydrogenase (EC 1.1.1.22). Genes: OJ16_11110 (A0A0C2JID4), OJ16_14480 (A0A0C2NHX5), OJ16_02800 (A0A0C2NYN8)
  UDP-alpha-D-glucose + 2 NAD(+) + H2O = UDP-alpha-D-glucuronate + 2 NADH + 3 H(+) [RHEA:23596]
